Nitrate reduction (assimilation) in Bradyrhizobium lablabi

Class: Nitrogen metabolism. Proteins placed by automatic annotation (unreviewed entries).

Other members. Genes: CQ14_23870 (A0A0R3ME06)
